NAD Metabolism in Lewinella persica DSM 23188
Subsystem of EMBL GEMs Lewinella persica DSM 23188, a genome-scale metabolic model of Lewinella persica DSM 23188. It holds 6 reactions and 6 genes.
The model file names no subsystems; reactions are grouped by the subsystem or pathway that their identifiers have in BiGG, VMH, KEGG or MetaCyc, so a group may be only a fragment of its pathway.

reaction | equation | compartment | EC | gene rule | PMID
Nicotinate-mononucleotide adenylyltransferase | ATP + Deamino-NAD+ + L-Glutamine + H2O -> AMP + L-Glutamate + H+ + NAD+ + Diphosphate | cytosol | 6.3.5.1 | WP_020567766.1 | -
Nicotinamide ribonucleotide phosphohydrolase | H2O + NMN -> Phosphate + N Ribosylnicotinamide C11H15N2O5 | cytosol | 3.1.3.5 | WP_020567997.1 or WP_020569060.1 or WP_020569501.1 or WP_020571821.1 | -
Purine nucleoside phosphorylase | Phosphate + N Ribosylnicotinamide C11H15N2O5 <-> H+ + Nicotinamide + Alpha-D-Ribose 1-phosphate | cytosol | 2.4.2.1 | WP_020571690.1 | -
Nucleotide phosphatase | H+ + Nicotinate + Alpha-D-Ribose 1-phosphate -> Phosphate + Nicotinate D-ribonucleoside | cytosol | 2.4.2.1 | WP_020571690.1 | -
Nicotinate D-ribonucleotide synthase (ATP) | ATP + Nicotinate D-ribonucleoside -> ADP + H+ + Nicotinate D-ribonucleotide | cytosol | 2.7.1.173 | WP_020567997.1 or WP_020571821.1 | -
5'-nucleotidase | H2O + Nicotinate D-ribonucleotide -> Phosphate + Nicotinate D-ribonucleoside | cytosol | 3.1.3.5 | WP_020569060.1 or WP_020569501.1 | -